Protein export - Chryseobacterium gambrini
KEGG pathway cgam03060
Organism: Chryseobacterium gambrini (Prokaryotes > Bacteria > Bacteroidota > Chryseobacterium)
Projected from a reference pathway through KEGG orthologs, so not all of it need apply to this organism.
Only part of this genome's gene assignments is listed here.
Class: Genetic Information Processing > Folding, sorting and degradation

The protein export is the active transport of proteins from the cytoplasm to the exterior of the cell, or to the periplasmic compartment in Gram-negative bacteria. The sec dependent pathway is the general protein export system that transports newly synthesized proteins into or across the cell membrane. The translocation channel is formed from a conserved trimeric membrane protein complex, called the Sec61/SecY complex. The twin-arginine translocation (Tat) pathway is another protein transport system that transports folded proteins in bacteria, archaea, and chloroplasts. Many Tat systems comprise three functionally different membrane proteins, TatA, TatB, and TatC, but TatA and TatE seem to have overlapping functions, with TatA having by far the more important role.

Genes:
- ffs (PFY09_02940): signal recognition particle 4.5S RNA [K01983]
- secA (PFY09_13520): preprotein translocase subunit SecA [K03070; EC 7.4.2.8]
- secE (PFY09_09885): preprotein translocase subunit SecE [K03073]
- secG (PFY09_18220): preprotein translocase subunit SecG [K03075]
- secY (PFY09_15190): preprotein translocase subunit SecY [K03076]
- lepB (PFY09_19100): signal peptidase I [K03100; EC 3.4.21.89]
- ffh (PFY09_03225): signal recognition particle subunit SRP54 [K03106; EC 3.6.5.4]
- ftsY (PFY09_08680): fused signal recognition particle receptor [K03110]
- tatC (PFY09_03650): sec-independent protein translocase protein TatC [K03118]
- yajC (PFY09_10255): preprotein translocase subunit YajC [K03210]
- yidC (PFY09_09375): YidC/Oxa1 family membrane protein insertase [K03217]
- secD (PFY09_00390): SecD/SecF fusion protein [K12257]
